Propanoate metabolism in Lachancea fermentati
Subsystem of ecModel (Yeast-Species-GEMs, ec_Lachancea_fermentati_GEM), a genome-scale metabolic model of Lachancea fermentati. It holds 27 reactions and 21 genes.

- 2-oxoglutarate + gamma-aminobutyrate → L-glutamate + succinic semialdehyde in the cytoplasm. 4-aminobutyrate transaminase (EC 2.6.1.19), encoded by UGA1.
- acetate + ATP + CoA → acetyl-CoA + AMP + diphosphate in the nucleus. acetyl-CoA synthetase nuclear (EC 6.2.1.1), encoded by ACS2.
- H+ + methylglyoxal + NADPH → (S)-lactaldehyde + NADP(+) in the cytoplasm. L-lactaldehyde:NADP+ 1-oxidoreductase (EC 1.1.1.-, 1.1.1.21, 1.1.1.265, 1.1.1.283), encoded by GRE3 or GRE2.
- acetate + ATP + CoA + 2.9551e-08 prot_A0A1G4MJU6 → acetyl-CoA + AMP + diphosphate in the cytoplasm. acetyl-CoA synthetase (No1), encoded by ACS1.
- 2 acetyl-CoA → acetoacetyl-CoA + CoA in the cytoplasm. acetyl-CoA C-acetyltransferase (EC 2.3.1.9), encoded by ERG10.
- acetoacetyl-CoA + CoA → 2 acetyl-CoA in the cytoplasm. acetyl-CoA C-acetyltransferase (reversible) (EC 2.3.1.9), encoded by ERG10.
- acetyl-CoA + ATP + bicarbonate → ADP + H+ + malonyl-CoA + phosphate in the cytoplasm. acetyl-CoA carboxylase, reaction (EC 6.3.4.14), encoded by BPL1 and ACC1.
- acetate [mitochondrion] + ATP [mitochondrion] + CoA [mitochondrion] + 2.9551e-08 prot_A0A1G4MJU6 [cytoplasm] → acetyl-CoA [mitochondrion] + AMP [mitochondrion] + diphosphate [mitochondrion]. acetyl-CoA synthetase (No1), encoded by ACS1.
- 2 acetyl-CoA → acetoacetyl-CoA + CoA in the mitochondrion. acetyl-CoA C-acetyltransferase (EC 2.3.1.9), encoded by ERG10.
- acetoacetyl-CoA + CoA → 2 acetyl-CoA in the mitochondrion. acetyl-CoA C-acetyltransferase (reversible) (EC 2.3.1.9), encoded by ERG10.
- acetyl-CoA + ATP + bicarbonate → ADP + H+ + malonyl-CoA + phosphate in the mitochondrion. acetyl-Coa carboxylase (EC 6.3.4.14, 6.4.1.2), encoded by HFA1.
- L-glycine [mitochondrion] + NAD [mitochondrion] + THF [mitochondrion] + 3.0899e-07 prot_A0A1G4M885 [cytoplasm] + 3.0899e-07 prot_A0A1G4M992 [cytoplasm] + 3.0899e-07 prot_A0A1G4MCK6 [cytoplasm] + 3.0899e-07 prot_A0A1G4MCM7 [cytoplasm] → 5,10-methylenetetrahydrofolate [mitochondrion] + ammonium [mitochondrion] + CO2 [mitochondrion] + NADH [mitochondrion]. glycine cleavage system (No1), encoded by GCV3 and GCV1 and LPD1 and GCV2.
- CoA [mitochondrion] + NAD [mitochondrion] + pyruvate [mitochondrion] + 3.9739e-06 prot_A0A1G4M885 [cytoplasm] + 3.9739e-06 prot_A0A1G4M705 [cytoplasm] + 3.9739e-06 prot_A0A1G4M9M1 [cytoplasm] + 3.9739e-06 prot_A0A1G4ME52 [cytoplasm] + 3.9739e-06 prot_A0A1G4MKI1 [cytoplasm] → acetyl-CoA [mitochondrion] + CO2 [mitochondrion] + NADH [mitochondrion]. pyruvate dehydrogenase (No1), encoded by PDB1 and PDA1 and LPD1 and PDX1 and LAT1.
- 5,10-methenyl-THF [mitochondrion] + H2O [mitochondrion] + 3.0899e-07 prot_A0A1G4M885 [cytoplasm] + 3.0899e-07 prot_A0A1G4M992 [cytoplasm] + 3.0899e-07 prot_A0A1G4MCK6 [cytoplasm] + 3.0899e-07 prot_A0A1G4MCM7 [cytoplasm] → 5-formyltetrahydrofolic acid [mitochondrion] + H+ [mitochondrion]. tetrahydrofolate aminomethyltransferase (No1), encoded by GCV3 and GCV1 and LPD1 and GCV2.
- H+ [mitochondrion] + L-glycine [mitochondrion] + lipoamide [mitochondrion] + 4.2801e-07 prot_A0A1G4M885 [cytoplasm] + 4.2801e-07 prot_A0A1G4M992 [cytoplasm] + 4.2801e-07 prot_A0A1G4MCK6 [cytoplasm] + 4.2801e-07 prot_A0A1G4MCM7 [cytoplasm] → CO2 [mitochondrion] + S(8)-aminomethyldihydrolipoamide [mitochondrion]. glycine-cleavage complex (lipoamide) (No1), encoded by GCV3 and GCV1 and LPD1 and GCV2.
- S(8)-aminomethyldihydrolipoamide [mitochondrion] + THF [mitochondrion] + 3.0899e-07 prot_A0A1G4M885 [cytoplasm] + 3.0899e-07 prot_A0A1G4M992 [cytoplasm] + 3.0899e-07 prot_A0A1G4MCK6 [cytoplasm] + 3.0899e-07 prot_A0A1G4MCM7 [cytoplasm] → 5,10-methylenetetrahydrofolate [mitochondrion] + ammonium [mitochondrion] + dihydrolipoamide [mitochondrion]. glycine-cleavage system (lipoamide) (No1), encoded by GCV3 and GCV1 and LPD1 and GCV2.
- dihydrolipoamide + NAD → pmet_r_0505 in the mitochondrion. glycine-cleavage complex (lipoamide) (arm), encoded by (GCV3 and GCV1 and LPD1 and GCV2) or (KGD2 and LPD1 and KGD1).
- 3.0899e-07 prot_A0A1G4M885 [cytoplasm] + 3.0899e-07 prot_A0A1G4M992 [cytoplasm] + 3.0899e-07 prot_A0A1G4MCK6 [cytoplasm] + 3.0899e-07 prot_A0A1G4MCM7 [cytoplasm] + pmet_r_0505 [mitochondrion] → H+ [mitochondrion] + lipoamide [mitochondrion] + NADH [mitochondrion]. glycine-cleavage complex (lipoamide) (No1), encoded by GCV3 and GCV1 and LPD1 and GCV2.
- 2-oxoglutarate [mitochondrion] + H+ [mitochondrion] + lipoamide [mitochondrion] + 4.2801e-07 prot_A0A1G4M885 [cytoplasm] + 4.2801e-07 prot_A0A1G4ME35 [cytoplasm] + 4.2801e-07 prot_A0A1G4MJZ1 [cytoplasm] → CO2 [mitochondrion] + S(8)-succinyldihydrolipoamide [mitochondrion]. oxoglutarate dehydrogenase (lipoamide) (No1), encoded by KGD2 and LPD1 and KGD1.
- CoA [mitochondrion] + S(8)-succinyldihydrolipoamide [mitochondrion] + 3.0899e-07 prot_A0A1G4M885 [cytoplasm] + 3.0899e-07 prot_A0A1G4ME35 [cytoplasm] + 3.0899e-07 prot_A0A1G4MJZ1 [cytoplasm] → dihydrolipoamide [mitochondrion] + succinyl-CoA [mitochondrion]. oxoglutarate dehydrogenase (dihydrolipoamide S-succinyltransferase) (No1), encoded by KGD2 and LPD1 and KGD1.
- ADP [mitochondrion] + phosphate [mitochondrion] + succinyl-CoA [mitochondrion] + 1.382e-06 prot_A0A1G4MG36 [cytoplasm] + 1.382e-06 prot_A0A1G4MJ41 [cytoplasm] → ATP [mitochondrion] + CoA [mitochondrion] + succinate [mitochondrion]. succinate-CoA ligase (ADP-forming) (No1), encoded by LSC2 and LSC1.
- 3.0899e-07 prot_A0A1G4M885 [cytoplasm] + pmet_r_0505 [mitochondrion] + 3.0899e-07 prot_A0A1G4ME35 [cytoplasm] + 3.0899e-07 prot_A0A1G4MJZ1 [cytoplasm] → H+ [mitochondrion] + lipoamide [mitochondrion] + NADH [mitochondrion]. glycine-cleavage complex (lipoamide) (No2), encoded by KGD2 and LPD1 and KGD1.
- H+ [mitochondrion] + L-glycine [mitochondrion] + lipoylprotein [mitochondrion] + 3.0899e-07 prot_A0A1G4M885 [cytoplasm] + 3.0899e-07 prot_A0A1G4M992 [cytoplasm] + 3.0899e-07 prot_A0A1G4MCK6 [cytoplasm] + 3.0899e-07 prot_A0A1G4MCM7 [cytoplasm] → CO2 [mitochondrion] + S(8)-aminomethyldihydrolipoylprotein [mitochondrion]. glycine-cleavage complex (lipoylprotein) (No1), encoded by GCV3 and GCV1 and LPD1 and GCV2.
- S(8)-aminomethyldihydrolipoylprotein [mitochondrion] + THF [mitochondrion] + 3.0899e-07 prot_A0A1G4M885 [cytoplasm] + 3.0899e-07 prot_A0A1G4M992 [cytoplasm] + 3.0899e-07 prot_A0A1G4MCK6 [cytoplasm] + 3.0899e-07 prot_A0A1G4MCM7 [cytoplasm] → 5,10-methylenetetrahydrofolate [mitochondrion] + ammonium [mitochondrion] + dihydrolipoylprotein [mitochondrion]. glycine-cleavage complex (lipoylprotein) (No1), encoded by GCV3 and GCV1 and LPD1 and GCV2.
- dihydrolipoylprotein [mitochondrion] + NAD [mitochondrion] + 3.0899e-07 prot_A0A1G4M885 [cytoplasm] + 3.0899e-07 prot_A0A1G4M992 [cytoplasm] + 3.0899e-07 prot_A0A1G4MCK6 [cytoplasm] + 3.0899e-07 prot_A0A1G4MCM7 [cytoplasm] → H+ [mitochondrion] + lipoylprotein [mitochondrion] + NADH [mitochondrion]. glycine-cleavage complex (lipoylprotein) (No1), encoded by GCV3 and GCV1 and LPD1 and GCV2.
- ATP [mitochondrion] + CoA [mitochondrion] + itaconate [mitochondrion] + 4.7241e-06 prot_A0A1G4MG36 [cytoplasm] + 4.7241e-06 prot_A0A1G4MJ41 [cytoplasm] → ADP [mitochondrion] + itaconyl-CoA [mitochondrion] + phosphate [mitochondrion]. itaconate-CoA ligase (ADP-forming) (No1), encoded by LSC2 and LSC1.
- ADP [mitochondrion] + itaconyl-CoA [mitochondrion] + phosphate [mitochondrion] + 1.2626e-05 prot_A0A1G4MG36 [cytoplasm] + 1.2626e-05 prot_A0A1G4MJ41 [cytoplasm] → ATP [mitochondrion] + CoA [mitochondrion] + itaconate [mitochondrion]. itaconate-CoA ligase (ADP-forming) (reversible) (No1), encoded by LSC2 and LSC1.